PlantSEED subsystem: Cardiolipin biosynthesis

Organism: Theobroma cacao. PlantSEED functional roles with their genes and reactions; genes were assigned by protein similarity to curated Arabidopsis enzymes.

CDP-diacylglycerol--glycerol-3-phosphate 3-phosphatidyltransferase (EC 2.7.8.5)
  genes: Thecc1EG043032t1
  Glycerol-3-phosphate + CDP-1,2-dipalmitoylglycerol <=> CMP + H+ + 1,2-dipalmitoyl-phosphatidylglycerol-phosphate
  Glycerol-3-phosphate + CDP-1-18:1(9Z)-2-16:0-glycerol <=> CMP + H+ + phosphatidylglycerophosphate (1-18:1(9Z), 2-16:1)
Cardiolipin synthetase (EC 2.7.8.-)
  genes: Thecc1EG030194t2
  CDPDIACYLGLYCEROL + L-1-PHOSPHATIDYL-GLYCEROL <=> CMP + H+ + CARDIOLIPIN

Class: Lipids

MetaCyc pathways covered: cardiolipin biosynthesis II